Aromatic Compounds Degradation, B Ketoadipate pathway in Shimia marina CECT 7688
Subsystem of EMBL GEMs Shimia marina CECT 7688, a genome-scale metabolic model of Shimia marina CECT 7688. It holds 6 reactions and 3 genes.
The model file names no subsystems; reactions are grouped by the subsystem or pathway that their identifiers have in BiGG, VMH, KEGG or MetaCyc, so a group may be only a fragment of its pathway.

1. 4 hydroxybenzoate NADPHoxygen oxidoreductase  3 hydroxylating, EC 1.14.13.33
   4-Hydroxybenzoate + H+ + NADPH + O2 => H2O + NADP+ + 3,4-Dihydroxybenzoate  (cytosol)

2. Protocatechuate 3 4 dioxygenase, EC 1.13.11.3
   O2 + 3,4-Dihydroxybenzoate => 2 H+ + Cis,cis-Butadiene-1,2,4-tricarboxylate  (cytosol)

3. MUCCY kt, EC 5.5.1.2
   H+ + Cis,cis-Butadiene-1,2,4-tricarboxylate => 4-Carboxymuconolactone  (cytosol)

4. 4CMLCL kt, EC 4.1.1.44
   H+ + 4-Carboxymuconolactone => CO2 + 5-Oxo-4,5-dihydrofuran-2-acetate  (cytosol)
   Genes: WP_058238202.1

5. 3-oxoadipate enol-lactone hydrolase, EC 3.1.1.24
   H2O + 5-Oxo-4,5-dihydrofuran-2-acetate => H+ + 3-Oxoadipate  (cytosol)
   Genes: WP_058239326.1 or WP_058241248.1

6. 3-oxoadipate CoA-transferase, EC 2.8.3.6
   Succinyl-CoA + 3-Oxoadipate => 3-Oxoadipyl-CoA + Succinate  (cytosol)